A KEGG organism pathway
Organism: Vibrio nigripulchritudo (Prokaryotes > Bacteria > other Gammaproteobacteria > Vibrio)
The steps and any description are KEGG's general ones. This genome's genes are matched to them by orthology.

[Reaction sequence 1]
1. L-Aspartate => 4-Phospho-L-aspartate. ATP + L-Aspartate <=> ADP + 4-Phospho-L-aspartate (R00480, EC 2.7.2.4). Catalysed by aspartate kinase: VIBNI_A0150, lysC (VIBNI_A3035); bifunctional aspartokinase / homoserine dehydrogenase 1: thrA (VIBNI_A0288); bifunctional aspartokinase / homoserine dehydrogenase 2: metL (VIBNI_A3599).
2. 4-Phospho-L-aspartate => L-Aspartate 4-semialdehyde. L-Aspartate 4-semialdehyde + Orthophosphate + NADP+ <=> 4-Phospho-L-aspartate + NADPH + H+ (R02291, EC 1.2.1.11). Catalysed by aspartate-semialdehyde dehydrogenase: asd (VIBNI_A0801), asd (VIBNI_A0884).
3. L-Aspartate 4-semialdehyde <=> L-Homoserine. L-Homoserine + NAD+ <=> L-Aspartate 4-semialdehyde + NADH + H+ (R01773, EC 1.1.1.3). Catalysed by bifunctional aspartokinase / homoserine dehydrogenase 1: thrA; bifunctional aspartokinase / homoserine dehydrogenase 2: metL. Alternatively: L-Homoserine + NADP+ <=> L-Aspartate 4-semialdehyde + NADPH + H+ (R01775, EC 1.1.1.3). Catalysed by bifunctional aspartokinase / homoserine dehydrogenase 1: thrA; bifunctional aspartokinase / homoserine dehydrogenase 2: metL.
4. L-Homoserine => O-Phospho-L-homoserine. ATP + L-Homoserine <=> ADP + O-Phospho-L-homoserine (R01771, EC 2.7.1.39). Catalysed by homoserine kinase: thrB (VIBNI_A0289).
5. O-Phospho-L-homoserine => L-Threonine. O-Phospho-L-homoserine + H2O <=> L-Threonine + Orthophosphate (R01466, EC 4.2.3.1). Catalysed by threonine synthase: thrC (VIBNI_A0290).

[Reaction sequence 2]
1. 3-Phospho-D-glycerate <=> 3-Phosphonooxypyruvate. 3-Phospho-D-glycerate + NAD+ <=> 3-Phosphonooxypyruvate + NADH + H+ (R01513, EC 1.1.1.95). Catalysed by D-3-phosphoglycerate dehydrogenase / 2-oxoglutarate reductase: serA (VIBNI_A0091), VIBNI_A1509, VIBNI_A1552, VIBNI_B0437, VIBNI_B1786, VIBNI_B1944.
2. 3-Phosphonooxypyruvate <=> O-Phospho-L-serine. O-Phospho-L-serine + 2-Oxoglutarate <=> 3-Phosphonooxypyruvate + L-Glutamate (R04173, EC 2.6.1.52). Catalysed by phosphoserine aminotransferase: serC (VIBNI_A0861), serC (VIBNI_A1128).
3. O-Phospho-L-serine => L-Serine. O-Phospho-L-serine + H2O <=> L-Serine + Orthophosphate (R00582, EC 3.1.3.3). Catalysed by phosphoserine phosphatase: serB (VIBNI_A0498).

[Reaction sequence 3]
1. Glycine + Lipoylprotein <=> [Protein]-S8-aminomethyldihydrolipoyllysine + CO2 (R03425, EC 1.4.4.2). Catalysed by glycine cleavage system P protein (glycine dehydrogenase): gcvP (VIBNI_B0814).
2. [Protein]-S8-aminomethyldihydrolipoyllysine + Tetrahydrofolate <=> Dihydrolipoylprotein + 5,10-Methylenetetrahydrofolate + Ammonia (R04125, EC 2.1.2.10). Catalysed by glycine cleavage system T protein (aminomethyltransferase): GDCST (VIBNI_B0818).
3. Dihydrolipoylprotein => Lipoylprotein. Dihydrolipoylprotein + NAD+ <=> Lipoylprotein + NADH + H+ (R03815, EC 1.8.1.4). Catalysed by dihydrolipoyl dehydrogenase: lpd (VIBNI_A0183), VIBNI_A3589.
4. From the substrate of step 2: Glycine + Tetrahydrofolate => Ammonia + 5,10-Methylenetetrahydrofolate. Glycine + Tetrahydrofolate + NAD+ <=> 5,10-Methylenetetrahydrofolate + Ammonia + CO2 + NADH + H+ (R01221, EC 1.4.1.27). Catalysed by glycine cleavage system P protein (glycine dehydrogenase): gcvP; dihydrolipoyl dehydrogenase: lpd, VIBNI_A3589; glycine cleavage system T protein (aminomethyltransferase): GDCST; glycine cleavage system H protein: gcvH (VIBNI_B0815).

[Further reactions]
* L-Aspartate 4-semialdehyde => L-2,4-Diaminobutanoate. L-Glutamate + L-Aspartate 4-semialdehyde <=> 2-Oxoglutarate + L-2,4-Diaminobutanoate (R06977, EC 2.6.1.76). Catalysed by diaminobutyrate-2-oxoglutarate transaminase: VIBNI_A2072.
* Glycine <=> L-Serine. 5,10-Methylenetetrahydrofolate + Glycine + H2O <=> Tetrahydrofolate + L-Serine (R00945, EC 2.1.2.1). Catalysed by glycine hydroxymethyltransferase: glyA (VIBNI_A2725), glyA (VIBNI_B0816).
* L-Serine => Pyruvate. L-Serine <=> Pyruvate + Ammonia (R00220, EC 4.3.1.17, 4.3.1.19). Catalysed by L-serine dehydratase: sdaA (VIBNI_A1299), sdaA (VIBNI_A1986); threonine dehydratase: ilvA (VIBNI_A3854).
* L-Threonine <=> Glycine. L-Threonine <=> Glycine + Acetaldehyde (R00751, EC 4.1.2.48). Catalysed by threonine aldolase: ltaE (VIBNI_B0913).
* Glycine <=> L-2-Amino-3-oxobutanoic acid. Acetyl-CoA + Glycine <=> CoA + L-2-Amino-3-oxobutanoic acid (R00371, EC 2.3.1.29). Catalysed by glycine C-acetyltransferase: kbl (VIBNI_B1269).
* Aminoacetone => Methylglyoxal. Aminoacetone + H2O + Oxygen <=> Methylglyoxal + Ammonia + Hydrogen peroxide (R02529, EC 1.4.3.4). Catalysed by monoamine oxidase: VIBNI_B0090.
* Glycine <=> Glyoxylate. Glycine + 2-Oxoglutarate <=> Glyoxylate + L-Glutamate (R00372, EC 2.6.1.44). Catalysed by alanine-glyoxylate transaminase / serine-glyoxylate transaminase / serine-pyruvate transaminase: VIBNI_A3034.
* Glycine <=> L-Allothreonine. L-Allothreonine <=> Glycine + Acetaldehyde (R06171, EC 4.1.2.48). Catalysed by threonine aldolase: ltaE.
* L-Threonine => 2-Oxobutanoate. L-Threonine <=> 2-Oxobutanoate + Ammonia (R00996, EC 4.3.1.19). Catalysed by threonine dehydratase: ilvA.
* L-Threonine => L-2-Amino-3-oxobutanoic acid. L-Threonine + NAD+ <=> L-2-Amino-3-oxobutanoic acid + NADH + H+ (R01465, EC 1.1.1.103). Catalysed by threonine 3-dehydrogenase: tdh (VIBNI_B1268).
* L-Serine <=> Hydroxypyruvate. L-Serine + Pyruvate <=> Hydroxypyruvate + L-Alanine (R00585, EC 2.6.1.51). Catalysed by alanine-glyoxylate transaminase / serine-glyoxylate transaminase / serine-pyruvate transaminase: VIBNI_A3034.
* L-Serine <=> Glycine. L-Serine + Glyoxylate <=> Hydroxypyruvate + Glycine (R00588, EC 2.6.1.45). Catalysed by alanine-glyoxylate transaminase / serine-glyoxylate transaminase / serine-pyruvate transaminase: VIBNI_A3034.
* L-Serine <=> D-Serine (R00589, EC 5.1.1.10). Catalysed by amino-acid racemase: VIBNI_B1517; amino-acid racemase: VIBNI_A2139.
* D-Serine <=> Pyruvate. D-Serine <=> Pyruvate + Ammonia (R00221, EC 4.3.1.18). Catalysed by D-serine dehydratase: dsdA (VIBNI_B0503).
* L-Serine => Phosphatidylserine. CDP-diacylglycerol + L-Serine <=> CMP + Phosphatidylserine (R01800, EC 2.7.8.8). Catalysed by CDP-diacylglycerol---serine O-phosphatidyltransferase: pssA (VIBNI_A3339).
* L-Serine => L-Tryptophan. L-Serine + Indoleglycerol phosphate <=> L-Tryptophan + D-Glyceraldehyde 3-phosphate + H2O (R02722, EC 4.2.1.20). Catalysed by tryptophan synthase alpha chain: trpA (VIBNI_A1271); tryptophan synthase beta chain: trpB (VIBNI_A1272).
* D-Glycerate <=> Hydroxypyruvate. D-Glycerate + NAD+ <=> Hydroxypyruvate + NADH + H+ (R01388, EC 1.1.1.29). Catalysed by glycerate dehydrogenase: hprA (VIBNI_A0442), hprA (VIBNI_A2935).
* D-Glycerate => 2-Phospho-D-glycerate. D-Glycerate + ATP <=> 2-Phospho-D-glycerate + ADP (R08572, EC 2.7.1.165). Catalysed by glycerate 2-kinase: glxK (VIBNI_A0525).
* 2-Phospho-D-glycerate <=> 3-Phospho-D-glycerate (R01518, EC 5.4.2.11, 5.4.2.12). Catalysed by 2,3-bisphosphoglycerate-independent phosphoglycerate mutase: gpmI (VIBNI_A3631); 2,3-bisphosphoglycerate-dependent phosphoglycerate mutase: VIBNI_B0514.

The pathway described above: Glycine, serine and threonine metabolism - Vibrio nigripulchritudo
KEGG pathway vni00260
Class: Metabolism > Amino acid metabolism

[Modules complete in this genome]
* Serine biosynthesis, glycerate-3P => serine (M00020)
* Threonine biosynthesis, aspartate => homoserine => threonine (M00018)
* Glycine cleavage system (M00621)
